Organism: Marinobacter segnicrescens. Proteins placed by automatic annotation (unreviewed entries).

Sub-pathway: UDP from UMP (UMPK route)
Step 1 of 1: UMP kinase (EC 2.7.4.22). Genes: pyrH (SAMN04487962_12130, A0A1I0GWV9)
  UMP + ATP = UDP + ADP [RHEA:24400]

Sub-pathway: CTP from UDP
Step 2 of 2: CTP synthase (glutamine hydrolyzing) (EC 6.3.4.2). Genes: pyrG (SAMN04487962_101289, A0A1H9YQL2)
  UTP + L-glutamine + ATP + H2O = CTP + L-glutamate + ADP + phosphate + 2 H(+) [RHEA:26426]
  L-glutamine + H2O = L-glutamate + NH4(+) [RHEA:15889]
  UTP + NH4(+) + ATP = CTP + ADP + phosphate + 2 H(+) [RHEA:16597]

Pathway: CTP biosynthesis via de novo pathway (pyrimidine metabolism) in Marinobacter segnicrescens.
